Hydrogen sulfide biosynthesis in Robinsoniella peoriensis

Class: Sulfur metabolism. Proteins placed by automatic annotation (unreviewed entries).

Sub-pathway: sulfite from sulfate
Step 1 of 3: sulfate adenylyltransferase (EC 2.7.7.4). Genes: cysD (DSM106044_05019, A0A4U8Q1T7)
  sulfate + ATP + H(+) = adenosine 5'-phosphosulfate + diphosphate [RHEA:18133]
